A KEGG organism pathway
Organism: Fulmarus glacialis (Northern fulmar) (Eukaryotes > Animals > Birds > other Neoaves)
Genes are placed on KEGG's reference pathway by orthology. The organism may not use every step.

## Reaction sequence 1
1. sn-Glycerol 3-phosphate => 1-Acyl-sn-glycerol 3-phosphate. sn-Glycerol 3-phosphate + Acyl-CoA <=> 1-Acyl-sn-glycerol 3-phosphate + CoA (R00851, EC 2.3.1.15). Catalysed by glycerol-3-phosphate O-acyltransferase 1/2: GPAM (104076321); glycerol-3-phosphate O-acyltransferase 3/4: GPAT4 (104070356), 104074005, 104080704.
2. 1-Acyl-sn-glycerol 3-phosphate => Phosphatidate. Phosphatidate + CoA <=> 1-Acyl-sn-glycerol 3-phosphate + Acyl-CoA (R02241, EC 2.3.1.51). Catalysed by lysophosphatidate acyltransferase: 104075672, AGPAT2 (104082437), 104083377; lysocardiolipin and lysophospholipid acyltransferase: LCLAT1 (104071861); lysophospholipid acyltransferase 1/2: MBOAT2 (104069428), MBOAT1 (104070105); lysophosphatidic acid acyltransferase / lysophosphatidylinositol acyltransferase: AGPAT3 (104078137); lysophosphatidiate acyltransferase: AGPAT5 (104081996).
3. Phosphatidate => 1,2-Diacyl-sn-glycerol. Phosphatidate + H2O <=> 1,2-Diacyl-sn-glycerol + Orthophosphate (R02239, EC 3.1.3.4). Catalysed by phospholipid phosphatase: PLPP3 (104070174), PLPP1 (104077723), PLPP2 (104078918); phosphatidate phosphatase LPIN: LPIN2 (104074155), LPIN3 (104078698); diacylglycerol diphosphate phosphatase / phosphatidate phosphatase: PLPP4 (104075905), PLPP5 (104081261).
4. 1,2-Diacyl-sn-glycerol => Triacylglycerol. Triacylglycerol + CoA <=> 1,2-Diacyl-sn-glycerol + Acyl-CoA (R02251, EC 2.3.1.20). Catalysed by diacylglycerol O-acyltransferase 2: AWAT2 (104073309).

## Reaction sequence 2
1. Triacylglycerol => 1,2-Diacyl-sn-glycerol. Triacylglycerol + H2O <=> 1,2-Diacyl-sn-glycerol + Fatty acid (R02250, EC 3.1.1.3). Catalysed by pancreatic triacylglycerol lipase: 104077265; pancreatic lipase-related protein 3: 104072094, 104077257; patatin-like phospholipase domain-containing protein 2: 104074271, PNPLA2 (104076872); hepatic triacylglycerol lipase: LIPC (104078407); endothelial lipase: LIPG (104076207).
2. 1,2-Diacyl-sn-glycerol => 1-Acylglycerol. 1,2-Diacyl-sn-glycerol + H2O <=> 1-Acylglycerol + Fatty acid (R02687, EC 3.1.1.3). Catalysed by pancreatic triacylglycerol lipase: 104077265; pancreatic lipase-related protein 3: 104072094, 104077257; patatin-like phospholipase domain-containing protein 2: 104074271, PNPLA2; hepatic triacylglycerol lipase: LIPC; endothelial lipase: LIPG.
3. 1-Acylglycerol => Glycerol. 1-Acylglycerol + H2O <=> Glycerol + Fatty acid (R01351, EC 3.1.1.23). Catalysed by acylglycerol lipase: MGLL (104075923).

## Further reactions
- Glycerol => sn-Glycerol 3-phosphate. ATP + Glycerol <=> ADP + sn-Glycerol 3-phosphate (R00847, EC 2.7.1.30). Catalysed by glycerol kinase: GK (104069594).
- 1-Acylglycerol => 1-Acyl-sn-glycerol 3-phosphate. ATP + 1-Acylglycerol <=> ADP + 1-Acyl-sn-glycerol 3-phosphate (R02757, EC 2.7.1.94). Catalysed by acylglycerol kinase: 104070753.
- 1-Acylglycerol => 1,2-Diacyl-sn-glycerol. Acyl-CoA + 1-Acylglycerol <=> CoA + 1,2-Diacyl-sn-glycerol (R03755, EC 2.3.1.22). Catalysed by 2-acylglycerol O-acyltransferase 2: 104080392; 2-acylglycerol O-acyltransferase 1: MOGAT1 (104069843); DGAT1/2-independent enzyme synthesizing storage lipids: 104070782, TMEM68 (104077858).
- 1,2-Diacyl-sn-glycerol => Phosphatidate. ATP + 1,2-Diacyl-sn-glycerol <=> ADP + Phosphatidate (R02240, EC 2.7.1.107). Catalysed by diacylglycerol kinase (ATP): DGKQ (104069854), DGKD (104072791), DGKB (104074437), DGKI (104077431), DGKZ (104078316), DGKE (104081639).
- Digalactosyl-diacylglycerol => 1,2-Diacyl-3-beta-D-galactosyl-sn-glycerol. Digalactosyl-diacylglycerol + H2O <=> 1,2-Diacyl-3-beta-D-galactosyl-sn-glycerol + D-Galactose (R04470, EC 3.2.1.22). Catalysed by alpha-galactosidase: GLA (104074308).
- Triacylglycerol => Fatty acid + 1,2-Diacyl-sn-glycerol. Glycerol + Fatty acid <=> Triacylglycerol (R01350, EC 3.1.1.34). Catalysed by lipoprotein lipase: LPL (104078246).
- 1-Acylglycerol => 1,2-Diacyl-sn-glycerol. 2,3-Dehydroacyl-CoA + 1-Acylglycerol <=> CoA + 1,2-Diacyl-sn-glycerol (R03756, EC 2.3.1.22). Catalysed by 2-acylglycerol O-acyltransferase 2: 104080392; 2-acylglycerol O-acyltransferase 1: MOGAT1; DGAT1/2-independent enzyme synthesizing storage lipids: 104070782, TMEM68.
- Glycerol <=> D-Glyceraldehyde. Glycerol + NAD+ <=> D-Glyceraldehyde + NADH + H+ (R01036, EC 1.1.1.21). Catalysed by aldehyde reductase: 104069388, 104069389, 104073477, 104076866, 104084042.
- D-Glyceraldehyde <=> D-Glycerate. D-Glyceraldehyde + NAD+ + H2O <=> D-Glycerate + NADH + H+ (R01752, EC 1.2.1.3). Catalysed by aldehyde dehydrogenase (NAD+): ALDH2 (104070144), ALDH3A2 (104079474); aldehyde dehydrogenase family 9 member A1: ALDH9A1 (104078039); aldehyde dehydrogenase family 7 member A1: ALDH7A1 (104070458).
- D-Glycerate => 2-Phospho-D-glycerate. D-Glycerate + ATP <=> 2-Phospho-D-glycerate + ADP (R08572, EC 2.7.1.165). Catalysed by glycerate 2-kinase: GLYCTK (104078157).
- Glycerol <=> D-Glyceraldehyde. Glycerol + NADP+ <=> D-Glyceraldehyde + NADPH + H+ (R01041, EC 1.1.1.2, 1.1.1.21). Catalysed by alcohol dehydrogenase (NADP+): 104081993; aldehyde reductase: 104069388, 104069389, 104073477, 104076866, 104084042.

This pathway is Glycerolipid metabolism - Fulmarus glacialis (Northern fulmar).
KEGG pathway fga00561
Class: Metabolism > Lipid metabolism

## Modules complete in this genome
- Acylglycerol degradation (M00098)
- Triacylglycerol biosynthesis (M00089)
